Redox homeostasis > glutathione-based redox regulation > glutathione degradation > deaminated-glutathione amidase
Ceratophyllum demersum, MapMan bin assignment (PLAZA 5.0)

Identifier: 10.3.2.3
Parent bin: Redox homeostasis > glutathione-based redox regulation > glutathione degradation

Genes assigned to this bin (1):
- CDE04G0577
